Organism: Homo sapiens
Evidence: text mining, prediction, high-throughput screens or automatic expansion of pathway diagrams; not curated as such by hand

Text-mined or predicted regulation:
- Transcription factors without a cited paper, each regulates transcription of [this gene product]: EGR1 [PAZAR, DoRothEA confidence D]

Intercellular roles and location: cell surface, extracellular, plasma membrane, plasma membrane transmembrane, receptor, transmembrane

Target: OR5V1
Identifier: Q9UGF6
Protein name: Olfactory receptor 5V1